Aqp2
Organism: Rattus norvegicus (translated from human by orthology)
Evidence: text mining, prediction, high-throughput screens or automatic expansion of pathway diagrams; not curated as such by hand
Identifier: P34080
Protein name: Aquaporin-2

Text-mined or predicted regulation:
- Phosphorylation at Ser256 by Avp [REACH, Sparser; PMID 18431594, 19144687, 19570884, 24598363, 27892464, 34177810, 9950956]; Aqp2 [REACH, Sparser; PMID 14605277, 19209902, 26903868]; Akap13 [REACH, Sparser; PMID 29650969]; A0A8I6AW38 [REACH; PMID 26903868]; LOC102553848 [REACH; PMID 26903868]; Cd8a [REACH; PMID 17940053]; Wnt5a [REACH, Sparser; PMID 27892464]; Prkcb [KEA; PMID 17570479]; Rps6ka3 [KEA; PMID 17570479]; Prkacb [Reactome]
- Phosphorylation at Ser261 by Aqp2 [REACH, Sparser; PMID 21148409, 32295252]; Akap13 [REACH; PMID 29650969]; Avp [Sparser; PMID 22778181]; Adm [REACH, Sparser; PMID 33255239]; Cdk1 [Sparser; PMID 30941057]; Cdk5 [Sparser; PMID 30941057]
- Phosphorylation at Ser264 by Avp [Sparser; PMID 18287043, 30901874]
- Phosphorylation at Ser269 by Avp [Sparser; PMID 29650969, 34177810]; Akap13 [REACH, Sparser; PMID 29650969]; A0A8I6AW38 [REACH; PMID 26903868]; LOC102553848 [REACH; PMID 26903868]; Wnt5a [REACH, Sparser; PMID 27892464]; Spag11bl1 [REACH; PMID 29186911]; Spag11b [REACH; PMID 29186911]; Birc2 [Sparser; PMID 29650969]